Organism: Trochodendron aralioides
Source: MapMan bin assignment (PLAZA 5.0)

Genes assigned to this bin (2):
- TAR374G1058
- TAR622G0010

MapMan bin: Amino acid metabolism > biosynthesis > glutamate family > histidine > bifunctional phosphoribosyl-ATP diphosphatase and phosphoribosyl-AMP cyclohydrolase
Identifier: 4.1.1.2.3
Parent bin: Amino acid metabolism > biosynthesis > glutamate family > histidine
